2-deoxy-D-ribose 1-phosphate degradation in Marispirochaeta aestuarii

Class: Carbohydrate degradation. Proteins placed by automatic annotation (unreviewed entries).

Sub-pathway: D-glyceraldehyde 3-phosphate and acetaldehyde from 2-deoxy-alpha-D-ribose 1-phosphate
Step 2 of 2: deoxyribose-phosphate aldolase (EC 4.1.2.4). Genes: deoC (B4O97_10810, A0A1Y1RX57), deoC (B4O97_07880, A0A1Y1RZ93)
  2-deoxy-D-ribose 5-phosphate = D-glyceraldehyde 3-phosphate + acetaldehyde [RHEA:12821]
